# Polyketide sugar unit biosynthesis - Phocaeicola salanitronis
KEGG pathway bsa00523
Organism: Phocaeicola salanitronis (Prokaryotes > Bacteria > Bacteroidota > Phocaeicola)
Derived from the reference map by orthology, which does not show that the pathway is active here.
Class: Metabolism > Metabolism of terpenoids and polyketides

## dTDP-L-Rha biosynthesis, Glc-1P => dTDP-L-Rha (module M00793, complete in this genome)
Step 1: D-Glucose 1-phosphate => dTDP-glucose. dTTP + D-Glucose 1-phosphate <=> Diphosphate + dTDP-glucose (R02328, EC 2.7.7.24). Catalysed by glucose-1-phosphate thymidylyltransferase: Bacsa_0253.
Step 2: dTDP-glucose => dTDP-4-oxo-6-deoxy-D-glucose. dTDP-glucose <=> dTDP-4-oxo-6-deoxy-D-glucose + H2O (R06513, EC 4.2.1.46). Catalysed by dTDP-glucose 4,6-dehydratase: Bacsa_3316.
Step 3: dTDP-4-oxo-6-deoxy-D-glucose <=> dTDP-4-dehydro-beta-L-rhamnose (R06514, EC 5.1.3.13). Catalysed by dTDP-4-dehydrorhamnose 3,5-epimerase: Bacsa_2945.
Step 4: dTDP-4-dehydro-beta-L-rhamnose => dTDP-L-rhamnose. dTDP-L-rhamnose + NADP+ <=> dTDP-4-dehydro-beta-L-rhamnose + NADPH + H+ (R02777, EC 1.1.1.133). Catalysed by dTDP-4-dehydrorhamnose reductase: Bacsa_2946.

## Compounds on the reference map, across all species
D-Glucose 1-phosphate; dTDP-4-dehydro-beta-L-rhamnose; dTDP-glucose; dTDP-6-deoxy-beta-L-talose; dTDP-L-rhamnose; dTDP-4-amino-4,6-dideoxy-D-glucose; dTDP-D-glucuronate; dTDP-3,4-dioxo-2,6-dideoxy-D-glucose; dTDP-D-fucose; dTDP-4-dimethylamino-4,6-dideoxy-5-C-methyl-D-allose; dTDP-4-oxo-5-C-methyl-L-rhamnose; dTDP-4-amino-4,6-dideoxy-5-C-methyl-D-allose; dTDP-4-oxo-6-deoxy-D-glucose; dTDP-3-oxo-6-deoxy-D-glucose; dTDP-3-oxo-4,6-dideoxy-D-glucose; dTDP-3-amino-3,4,6-trideoxy-D-glucose; dTDP-D-desosamine; dTDP-6-deoxy-D-allose; dTDP-3-methyl-4-oxo-2,6-dideoxy-L-allose; dTDP-L-mycarose; Maltol; dTDP-L-megosamine; dTDP-L-olivose; dTDP-L-oleandrose; dTDP-4-oxo-2,6-dideoxy-D-glucose; dTDP-3-amino-3,6-dideoxy-D-glucose; dTDP-4-oxo-6-deoxy-D-allose; dTDP-4-oxo-2,6-dideoxy-L-mannose; dTDP-4-oxo-2,6-dideoxy-D-allose; dTDP-D-mycaminose; dTDP-3-amino-2,3,6-trideoxy-4-keto-D-glucose; dTDP-5-dimethyl-L-lyxose; dTDP-3-oxo-2,6-dideoxy-D-glucose; dTDP-2,6-dideoxy-D-kanosamine; dTDP-D-angolosamine; dTDP-4-oxo-2,3,6-trideoxy-D-glucose; dTDP-4-amino-2,3,4,6-tetradeoxy-D-glucose; dTDP-D-forosamine; dTDP-3-methyl-4-oxo-2,6-dideoxy-D-glucose; dTDP-3-amino-3,6-dideoxy-alpha-D-galactopyranose; dTDP-3-dimethylamino-3,6-dideoxy-alpha-D-galactopyranose; dTDP-3-dehydro-6-deoxy-alpha-D-galactopyranose; dTDP-3-acetamido-3,6-dideoxy-alpha-D-galactopyranose; dTDP-alpha-D-fucofuranose; dTDP-3-O-methyl-4-oxo-2,6-dideoxy-L-mannose; dTDP-3-N,N-dimethylamino-2,3,6-trideoxy-4-keto-D-glucose; dTDP-3-N,N-dimethylamino-4-oxo-2,3,6-trideoxy-L-allose; dTDP-4-hydroxyamino-4,6-dideoxy-alpha-D-glucose; dTDP-4-deoxy-4-thio-alpha-D-digitoxose; dTDP-3-O-methyl-beta-L-rhamnose; dTDP-4-oxo-alpha-D-xylose; dTDP-4-oxo-2-deoxy-alpha-D-pentos-2-ene; dTDP-4-oxo-2-deoxy-beta-L-xylose; dTDP-4-amino-2,4-dideoxy-beta-L-xylose; dTDP-4-methylamino-2,4-dideoxy-beta-L-xylose; dTDP-4-ethylamino-3-O-methyl-2,4-dideoxy-L-threo-pentopyranose; dTDP-3-methyl-4-oxo-alpha-D-ribopyranose; dTDP-madurosamine

## Modules complete in this genome
* dTDP-L-Rha biosynthesis, Glc-1P => dTDP-L-Rha (M00793)

## Related pathways
* Novobiocin biosynthesis; Amino sugar and nucleotide sugar metabolism; Streptomycin biosynthesis
